# Pinene, camphor and geraniol degradation - Marivirga tractuosa
KEGG pathway mtt00907
Organism: Marivirga tractuosa (Prokaryotes > Bacteria > Bacteroidota > Marivirga)
The steps and any description are KEGG's general ones. This genome's genes are matched to them by orthology.
Class: Metabolism > Metabolism of terpenoids and polyketides

Reactions:
  3-Hydroxy-3-(4-methylpent-3-en-1-yl)glutaryl-CoA => 7-Methyl-3-oxo-6-octenoyl-CoA. 3-Hydroxy-3-(4-methylpent-3-en-1-yl)glutaryl-CoA <=> 7-Methyl-3-oxo-6-octenoyl-CoA + Acetate (R08090, EC 4.1.3.4). Catalysed by hydroxymethylglutaryl-CoA lyase: Ftrac_0896.
  7-Methyl-3-oxo-6-octenoyl-CoA => 5-Methylhex-4-enoyl-CoA. 7-Methyl-3-oxo-6-octenoyl-CoA + CoA <=> 5-Methylhex-4-enoyl-CoA + Acetyl-CoA (R08091, EC 2.3.1.16). Catalysed by acetyl-CoA acyltransferase: Ftrac_1684.
  (2E)-5-Methylhexa-2,4-dienoyl-CoA => 3-Hydroxy-5-methylhex-4-enoyl-CoA. (2E)-5-Methylhexa-2,4-dienoyl-CoA + H2O <=> 3-Hydroxy-5-methylhex-4-enoyl-CoA (R08093, EC 4.2.1.17). Catalysed by enoyl-CoA hydratase: Ftrac_3721.
  5-Methyl-3-oxo-4-hexenoyl-CoA => 3-Methylcrotonyl-CoA. 5-Methyl-3-oxo-4-hexenoyl-CoA + CoA <=> 3-Methylcrotonyl-CoA + Acetyl-CoA (R08095, EC 2.3.1.16). Catalysed by acetyl-CoA acyltransferase: Ftrac_1684.
  cis-2-Methyl-5-isopropylhexa-2,5-dienoyl-CoA => 3-Hydroxy-2,6-dimethyl-5-methylene-heptanoyl-CoA. cis-2-Methyl-5-isopropylhexa-2,5-dienoyl-CoA + H2O <=> 3-Hydroxy-2,6-dimethyl-5-methylene-heptanoyl-CoA (R06411, EC 4.2.1.17). Catalysed by enoyl-CoA hydratase: Ftrac_3721.
  trans-2-Methyl-5-isopropylhexa-2,5-dienoyl-CoA => 3-Hydroxy-2,6-dimethyl-5-methylene-heptanoyl-CoA. trans-2-Methyl-5-isopropylhexa-2,5-dienoyl-CoA + H2O <=> 3-Hydroxy-2,6-dimethyl-5-methylene-heptanoyl-CoA (R06412, EC 4.2.1.17). Catalysed by enoyl-CoA hydratase: Ftrac_3721.
